Organism: Knoellia aerolata DSM 18566. Proteins placed by automatic annotation (unreviewed entries).

Sub-pathway: L-glutamate from L-proline
Step 1 of 2: proline dehydrogenase (EC 1.5.5.2). Genes: N801_13050 (A0A0A0JTW9)
  L-proline + a quinone = (S)-1-pyrroline-5-carboxylate + a quinol + H(+) [RHEA:23784]
Step 2 of 2: L-glutamate gamma-semialdehyde dehydrogenase (EC 1.2.1.88). Genes: N801_14490 (A0A0A0JXV5)
  L-glutamate 5-semialdehyde + NAD(+) + H2O = L-glutamate + NADH + 2 H(+) [RHEA:30235]

Pathway: L-proline degradation into L-glutamate (amino-acid degradation) in Knoellia aerolata DSM 18566.
